# Cell cycle organisation > cell cycle control > cyclin-dependent regulation > cyclin activities > cyclin (CYCJ)

Organism: Actinidia chinensis
Source: MapMan bin assignment (PLAZA 5.0)

Genes assigned to this bin (1):
- Actinidia11793

Identifier: 13.1.1.1.6
Parent bin: Cell cycle organisation > cell cycle control > cyclin-dependent regulation > cyclin activities
